Organism: Mus musculus (translated from human by orthology)
Evidence: text mining, prediction, high-throughput screens or automatic expansion of pathway diagrams; not curated as such by hand

Text-mined or predicted regulation:
- Esr1 (Estrogen receptor) induces transcription of [this gene product] [ExTRI, PAZAR, DoRothEA confidence D; PMID 1587835, 16010691, 16407263, 9390189, 9540834]
- Cebpb (CCAAT/enhancer-binding protein beta) induces transcription of [this gene product] [ExTRI; PMID 11481261, 16431954, 8537397]
- Dnmt1 (DNA (cytosine-5)-methyltransferase 1) induces transcription of [this gene product] [ExTRI, GEREDB; PMID 12543808, 18676679, 19484794]
- Esr2 (Estrogen receptor beta) induces transcription of [this gene product] [ExTRI, GEREDB; PMID 14676828, 22052999]
- Myb induces transcription of [this gene product] [ExTRI; PMID 18632608, 8535141]
- Ar (Androgen receptor) induces transcription of [this gene product] [ExTRI, GEREDB, RegNetwork, TRED, DoRothEA confidence D; PMID 12023900]
- Cebpg (CCAAT/enhancer-binding protein gamma) induces transcription of [this gene product] [ExTRI; PMID 7646815]
- Crem (cAMP-responsive element modulator) represses transcription of [this gene product] [GEREDB; PMID 20063885]
- Ezh2 (Histone-lysine N-methyltransferase EZH2) induces transcription of [this gene product] [ExTRI; PMID 21216957]
- Irf8 (Interferon regulatory factor 8) induces transcription of [this gene product] [ExTRI; PMID 21216962]
- Klf6 induces transcription of [this gene product] [ExTRI; PMID 16431954]
- Mafk (Transcription factor MafK) induces transcription of [this gene product] [ExTRI; PMID 14960151]
- Nfia (Nuclear factor 1 A-type) induces transcription of [this gene product] [GEREDB; PMID 9325160]
- Pitx2 (Pituitary homeobox 2) induces transcription of [this gene product] [ExTRI; PMID 21116117]
- Rarb (Retinoic acid receptor beta) induces transcription of [this gene product] [ExTRI, RegNetwork, TRED, DoRothEA confidence D; PMID 21116117]
- Spi1 (Transcription factor PU.1) induces transcription of [this gene product] [ENCODE-proximal, ExTRI; PMID 22112519]
- Tbpl1 (TATA box-binding protein-like 1) induces transcription of [this gene product] [ExTRI; PMID 1756720]
- Tp73 (Tumor protein p73) induces transcription of [this gene product] [ExTRI; PMID 11309270]
- Zfp362 induces transcription of [this gene product] [ExTRI; PMID 7646815]
- Transcription factors without a cited paper, each regulates transcription of [this gene product]: Bach2 [HOCOMOCO, JASPAR, ReMap, DoRothEA confidence C]; Ctcf, E2f4, Egr1, Gata2, Gata3, Hnf4a, Stat1, Tal1, Tfap2c [PAZAR, DoRothEA confidence D]; Foxa1 [ENCODE-proximal, PAZAR, DoRothEA confidence D]; Foxp1 [JASPAR, PAZAR, DoRothEA confidence C]; Hinfp, Klf13, Znf207 [ReMap, DoRothEA confidence D]; Rara [RegNetwork, TRED, DoRothEA confidence D]; Rarg [ARACNe-GTEx, RegNetwork, TRED, DoRothEA confidence D]

Target: Gstp2
Identifier: P46425
Protein name: Glutathione S-transferase P 2